Vesicle trafficking > exocytic trafficking > secretory vesicle trafficking > ECHIDNA-YIP trafficking complex
Punica granatum, MapMan bin assignment (PLAZA 5.0)

Identifier: 22.5.3.2
Parent bin: Vesicle trafficking > exocytic trafficking > secretory vesicle trafficking
Child terms with annotated genes: Vesicle trafficking > exocytic trafficking > secretory vesicle trafficking > ECHIDNA-YIP trafficking complex > component ECHIDNA (1); Vesicle trafficking > exocytic trafficking > secretory vesicle trafficking > ECHIDNA-YIP trafficking complex > component YIP4 (1); Vesicle trafficking > exocytic trafficking > secretory vesicle trafficking > ECHIDNA-YIP trafficking complex > component YIP5 (2)

Vesicle trafficking > exocytic trafficking > secretory vesicle trafficking > ECHIDNA-YIP trafficking complex > component ECHIDNA (1):
- PGR083G1465

Vesicle trafficking > exocytic trafficking > secretory vesicle trafficking > ECHIDNA-YIP trafficking complex > component YIP4 (1):
PGR102G0922

Vesicle trafficking > exocytic trafficking > secretory vesicle trafficking > ECHIDNA-YIP trafficking complex > component YIP5 (2):
PGR031G0270, PGR083G2895
